Organism: Methylacidiphilum infernorum V4, genome GCF_000019665.1 (Verrucomicrobiota); 1 of 37 orthologous groups of one pathway present.

- MltE, Lytic murein transglycosylase or regulatory protein (may contain LysM/invasin domain), includes type III secretion system proteins IagB/IpgF/YsaH (COG0741): MINF_RS00445 (WP_012462441.1, 218 aa)
Not found in this genome: FlgN (COG3418), LcrH (COG6021), LcrQ (COG6030), SctA (COG6009), SctB (COG6010), SctD (COG6011), SctE (COG5613), SctF (COG6012), SctG (COG3126), SctI (COG6013), SctJ (COG4669), SctK (COG6014), SctL (COG1317), SctN (COG1157), SctO (COG6015), SctP (COG6016), SctQ (COG1886), SctR (COG4790), SctS (COG4794), SctT (COG4791), SctU (COG4792), SctV (COG4789), SctW (COG6017), SycN (COG6023), TyeA (COG6024), YlqH (COG2257), YopE (COG6025), YopH (COG5599), YopM (COG4886), YopP (COG6026), YopR (COG6028), YopT (COG6029), YscB (COG6020), YscE (COG6019), YscG (COG6018), YscX (COG6022)

Pathway or system: Type III secretion system.
